One subsystem of Flavobacterium_frigidarium_A4_bc51_testmultiplegenomes (TheMEMOLab/SalmonMicrobialGenomeAtlas_SMGA), a genome-scale metabolic model of Flavobacterium frigidarium: 13 reactions and 12 genes.

1. Deoxyribokinase, EC 2.7.1.15
   ATP + 2-deoxy-D-ribose -> 2-deoxy-D-ribose 5-phosphate(2-) + ADP + H+  (cytosol)
   Genes: Flavobacterium_frigidarium_A4_bc51__testmultiplegenomes.RAST.CDS.2559

2. 2-Deoxy-D-ribose-5-phosphate acetaldehyde-lyase
   2-deoxy-D-ribose 5-phosphate(2-) <-> Acetaldehyde + Glyceraldehyde 3-phosphate  (cytosol)
   Genes: Flavobacterium_frigidarium_A4_bc51__testmultiplegenomes.RAST.CDS.2847

3. 2-dehydro-3-deoxy-D-gluconate-6-phosphate
   2-Dehydro-3-deoxy-D-gluconate 6-phosphate <-> Glyceraldehyde 3-phosphate + Pyruvate  (cytosol)
   Genes: Flavobacterium_frigidarium_A4_bc51__testmultiplegenomes.RAST.CDS.1024

4. Transaldolase, EC 2.2.1.2
   Glyceraldehyde 3-phosphate + Sedoheptulose 7-phosphate <-> D-Erythrose 4-phosphate + D-Fructose 6-phosphate  (cytosol)
   Genes: Flavobacterium_frigidarium_A4_bc51__testmultiplegenomes.RAST.CDS.1080

5. Sedoheptulose 1,7-bisphosphate D-glyceraldehyde-3-phosphate-lyase, EC 4.1.2, 4.1.2.13
   Sedoheptulose 1,7-bisphosphate <-> Dihydroxyacetone phosphate + D-Erythrose 4-phosphate  (cytosol)
   Genes: Flavobacterium_frigidarium_A4_bc51__testmultiplegenomes.RAST.CDS.1953

6. Transketolase, EC 2.2.1.1
   D-Erythrose 4-phosphate + D-xylulose 5-phosphate(2-) <-> D-Fructose 6-phosphate + Glyceraldehyde 3-phosphate  (cytosol)
   Genes: Flavobacterium_frigidarium_A4_bc51__testmultiplegenomes.RAST.CDS.1562 or Flavobacterium_frigidarium_A4_bc51__testmultiplegenomes.RAST.CDS.1561

7. Transketolase, EC 2.2.1.1
   alpha-D-Ribose 5-phosphate + D-xylulose 5-phosphate(2-) <-> Glyceraldehyde 3-phosphate + Sedoheptulose 7-phosphate  (cytosol)
   Genes: Flavobacterium_frigidarium_A4_bc51__testmultiplegenomes.RAST.CDS.1562 or Flavobacterium_frigidarium_A4_bc51__testmultiplegenomes.RAST.CDS.1561

8. ATPSedoheptulose 7-phosphate 1-phosphotransferase, EC 2.7.1, 2.7.1.11
   ATP + Sedoheptulose 7-phosphate -> ADP + H+ + Sedoheptulose 1,7-bisphosphate  (cytosol)
   Genes: Flavobacterium_frigidarium_A4_bc51__testmultiplegenomes.RAST.CDS.1106

9. D-Glucono-1,5-lactone lactonohydrolase
   Gluconolactone + H2O <-> D-gluconate + H+  (cytosol)
   Genes: Flavobacterium_frigidarium_A4_bc51__testmultiplegenomes.RAST.CDS.1040

10. Ribokinase, EC 2.7.1.15
   ATP + D-ribose -> ADP + H+ + alpha-D-Ribose 5-phosphate  (cytosol)
   Genes: Flavobacterium_frigidarium_A4_bc51__testmultiplegenomes.RAST.CDS.2559

11. Phosphoribosylpyrophosphate Synthetase, EC 2.7.6.1
   ATP + alpha-D-Ribose 5-phosphate <-> AMP + H+ + 5-Phospho-alpha-D-ribose 1-diphosphate  (cytosol)
   Genes: Flavobacterium_frigidarium_A4_bc51__testmultiplegenomes.RAST.CDS.2216

12. Ribose-5-Phosphate Isomerase, EC 5.3.1.6
   alpha-D-Ribose 5-phosphate <-> D-ribulose 5-phosphate(2-)  (cytosol)
   Genes: Flavobacterium_frigidarium_A4_bc51__testmultiplegenomes.RAST.CDS.2384

13. Ribulose 5-Phosphate 3-Epimerase, EC 5.1.3.1
   D-ribulose 5-phosphate(2-) <-> D-xylulose 5-phosphate(2-)  (cytosol)
   Genes: Flavobacterium_frigidarium_A4_bc51__testmultiplegenomes.RAST.CDS.2998

Subsystem: Pentose phosphate pathway